Target: SERPINB8
Organism: Homo sapiens
Evidence: text mining, prediction, high-throughput screens or automatic expansion of pathway diagrams; not curated as such by hand
Identifier: P50452
Protein name: Serpin B8

Text-mined or predicted regulation:
Transcription factors without a cited paper, each regulates transcription of SERPINB8: CEBPA [HOCOMOCO, JASPAR, PAZAR, DoRothEA confidence C]; CTCF [ENCODE-proximal, PAZAR, DoRothEA confidence D]; E2F4, ETS1, FOS, PRDM14, RUNX1, STAT1, TFAP2C [PAZAR, DoRothEA confidence D]; ZNF207 [ReMap, DoRothEA confidence D]